Vancomycin resistance - Nitrosomonas sp. AL212
KEGG pathway nit01502
Organism: Nitrosomonas sp. AL212 (Prokaryotes > Bacteria > Betaproteobacteria > Nitrosomonas)
Projected from a reference pathway through KEGG orthologs, so not all of it need apply to this organism.
Class: Human Diseases > Drug resistance: antimicrobial

Genes
  NAL212_0241: D-alanine--D-alanine ligase [K01921; EC 6.3.2.4]
  NAL212_1343: D-alanine--D-alanine ligase [K01921; EC 6.3.2.4]
  NAL212_0766: alanine racemase [K01775; EC 5.1.1.1]
  NAL212_0234: UDP-N-acetylmuramoylalanyl-D-glutamyl-2,6-diaminopimelate/D-alanyl-D-alanyl ligase [K01929; EC 6.3.2.10]
  NAL212_0235: phospho-N-acetylmuramoyl-pentapeptide-transferase [K01000; EC 2.7.8.13]
  NAL212_0238: UDP-N-acetylglucosamine--N-acetylmuramyl-(pentapeptide) pyrophosphoryl-undecaprenol N-acetylglucosamine transferase [K02563; EC 2.4.1.227]
